Pathway: Homologous recombination - Pirellula sp. SH-Sr6A
KEGG pathway pir03440
Organism: Pirellula sp. SH-Sr6A (Prokaryotes > Bacteria > Planctomycetota > Pirellula)
Projected from a reference pathway through KEGG orthologs, so not all of it need apply to this organism.
Class: Genetic Information Processing > Replication and repair

Homologous recombination (HR) is essential for the accurate repair of DNA double-strand breaks (DSBs), potentially lethal lesions. HR takes place in the late S-G2 phase of the cell cycle and involves the generation of a single-stranded region of DNA, followed by strand invasion, formation of a Holliday junction, DNA synthesis using the intact strand as a template, branch migration and resolution. It is investigated that RecA/Rad51 family proteins play a central role. The breast cancer susceptibility protein Brca2 and the RecQ helicase BLM (Bloom syndrome mutated) are tumor suppressors that maintain genome integrity, at least in part, through HR.

Genes:
* recJ (VN12_12485): Single-stranded-DNA-specific exonuclease RecJ [K07462; EC 3.1.-.-]
* ssb (VN12_20210): Single-stranded DNA-binding protein [K03111]
* recO (VN12_18455): DNA repair protein RecO [K03584]
* recR (VN12_10245): Recombination protein RecR [K06187]
* VN12_13535: recombinase A [K03553]
* polA (VN12_23780): DNA polymerase I [K02335; EC 2.7.7.7]
* VN12_22365: Holliday junction DNA helicase RuvA [K03550]
* ruvB (VN12_14975): Holliday junction ATP-dependent DNA helicase RuvB [K03551; EC 5.6.2.4]
* ruvC (VN12_22360): Crossover junction endodeoxyribonuclease RuvC [K01159; EC 3.1.21.10]
* VN12_08110: hypothetical protein [K03655; EC 5.6.2.4]
* recG (VN12_10160): ATP-dependent DNA helicase RecG [K03655; EC 5.6.2.4]
* recD2_2 (VN12_24425): ATP-dependent RecD-like DNA helicase [K03581; EC 3.1.11.5]
* dnaE (VN12_21025): DNA polymerase III subunit alpha [K02337; EC 2.7.7.7]
* dnaN_1 (VN12_16315): DNA polymerase III subunit beta [K02338; EC 2.7.7.7]
* dnaN_2 (VN12_26510): DNA polymerase III subunit beta [K02338; EC 2.7.7.7]
* dnaX_1 (VN12_22370): DNA polymerase III subunit tau [K02343; EC 2.7.7.7]
* VN12_01150: DNA polymerase III subunit delta [K02340; EC 2.7.7.7]
* dnaX_2 (VN12_23835): DNA polymerase III subunit tau [K02341; EC 2.7.7.7]
* polC (VN12_07260): DNA polymerase III PolC-type [K02342; EC 2.7.7.7]
* priA (VN12_11250): Primosomal protein N' [K04066; EC 5.6.2.4]
